A6K3C8
Organism: Rattus norvegicus (translated from human by orthology)
Identifier: A6K3C8

Regulation collected from pathway and interaction resources:
- Gsk3b inhibits (majority of sources) or activates A6K3C8 [ACSN, CancerCellMap, HPRD, HPRD-phos, NetPath, NetworKIN, PhosphoPoint, PhosphoSite, SIGNOR, SPIKE, Wang, iPTMnet, phosphoELM; PMID 11967263, 14663202, 15020233, 15465828, 16944320, 21828089, 8524413, 9832503, 12794074, 15302935, 18669648, 20068231, 17570479]
- A6HQK8 activates (majority of sources) or inhibits A6K3C8 [ACSN, CellCall, CellChatDB, CellPhoneDB, CellTalkDB, Cui2007, DLRP, Fantom5, HINT, HPMR, HPRD, ICELLNET, KEGG-MEDICUS, NetPath, Ramilowski2015, SIGNOR, SPIKE, STRING, SignaLink3, UniProt, Wang, connectomeDB2020, iTALK; PMID 22330899, 22363130, 10551863, 10958687, 22353464, 16921404, 11, 18660822, 18988627, 21071413, 23331499]
- Jag2 activates (majority of sources) or inhibits A6K3C8 [CellCall, CellChatDB, CellPhoneDB, CellTalkDB, Cui2007, DLRP, Fantom5, HPRD, ICELLNET, KEGG-MEDICUS, NetPath, Ramilowski2015, SIGNOR, SPIKE, STRING, SignaLink3, UniProt, Wang, connectomeDB2020, iTALK; PMID 10958687, 22353464, 16921404, 16713569, 18988627, 21071413, 23331499]
- Adam10 activates A6K3C8 [ACSN, CellTalkDB, SignaLink3, Wang; PMID 19601831, 19704010, 19726682, 24842903, 10423016, 23331499]
- Dll4 (Delta-like protein 4) activates A6K3C8 [CellCall, CellChatDB, CellPhoneDB, CellTalkDB, DLRP, ICELLNET, KEGG-MEDICUS, LRdb, Ramilowski2015, STRING, Wang, connectomeDB2020, iTALK; PMID 30181175, 22353464, 22842086, 30289388, 15137944, 19494260]
- A6KB40 activates A6K3C8 [BioGRID, CellCall, CellChatDB, CellPhoneDB, CellTalkDB, Cui2007, DLRP, Fantom5, HPRD, ICELLNET, KEGG-MEDICUS, NetPath, Ramilowski2015, SIGNOR, SPIKE, STRING, UniProt, Wang, connectomeDB2020, iTALK; PMID 10958687, 9244302, 22353464, 21685328, 23111325]
- Dll3 activates A6K3C8 [CellCall, CellChatDB, CellPhoneDB, CellTalkDB, DLRP, ICELLNET, KEGG-MEDICUS, LRdb, SignaLink3, Wang, connectomeDB2020, iTALK; PMID 22353464, 29910816, 16921404, 11823422, 23331499]
- Adam17 activates A6K3C8 [ACSN, KEGG-MEDICUS, Wang; PMID 19601831, 19704010, 19726682]
- Cntn1 (Contactin-1) acts on A6K3C8 [CellChatDB, CellPhoneDB, Cui2007, HPRD, ICELLNET, NetPath, SPIKE, Wang, connectomeDB2020; PMID 14567914, 33957164]
- Ltc4s (Leukotriene C4 synthase) activates A6K3C8 [SignaLink3; PMID 11101851, 23331499]
- Maml2 activates A6K3C8 [Cui2007, HPRD, NetPath, SPIKE, SignaLink3, Wang; PMID 12370315, 23331499]
- Maml3 activates A6K3C8 [CancerCellMap, Cui2007, HPRD, NetPath, SIGNOR, SPIKE, SignaLink3, Wang; PMID 12370315, 23331499]
- Mdk (Midkine) activates A6K3C8 [ICELLNET, SIGNOR, SignaLink3, connectomeDB2020; PMID 18469519, 23331499]
- A6HSL9 inhibits (majority of sources) or activates A6K3C8 [CancerCellMap, CellCall, CellTalkDB, Cui2007, Fantom5, HPRD, KEGG-MEDICUS, Ramilowski2015, SIGNOR, SPIKE, Wang, connectomeDB2020, iTALK; PMID 11346656]
- App (Amyloid-beta precursor protein) acts on A6K3C8 [CellTalkDB; PMID 16118793]
- Dlk1 (Protein delta homolog 1) acts on A6K3C8 [CellChatDB, CellPhoneDB, CellTalkDB, DLRP, ICELLNET, LRdb, connectomeDB2020, iTALK; PMID 22353464]
- Gxylt1 (Glucoside xylosyltransferase 1) activates A6K3C8 [SIGNOR; PMID 22117070]
- Gxylt2 activates A6K3C8 [SIGNOR; PMID 22117070]
- Lfng (Beta-1,3-N-acetylglucosaminyltransferase lunatic fringe) inhibits (majority of sources) or activates A6K3C8 [CellCall, Cui2007, HPRD, SIGNOR, SPIKE, Wang; PMID 11346656]
- Maml1 activates A6K3C8 [CancerCellMap, Cui2007, HPRD, NetPath, SIGNOR, SPIKE, Wang; PMID 11101851]
- Poglut1 activates A6K3C8 [SIGNOR; PMID 22872643]
- Psen1 (Presenilin-1) activates A6K3C8 [CellTalkDB, Cellinker, Fantom5, HPRD, NetPath, Ramilowski2015, SPIKE, Wang, connectomeDB2020, iTALK; PMID 11518718]
- Psen2 (Presenilin-2) activates A6K3C8 [Cui2007, HPRD, NetPath, SPIKE, Wang; PMID 11518718]
- Signalling regulators without a cited paper, each inhibits A6K3C8: A6HG06, Dvl1, Dvl3, Numb, Numbl [Wang]
- Signalling regulators without a cited paper, each activates A6K3C8: Aph1b, Aph1bl2, Ca14, Furin, Ncstn, Psenen, Rfng [Wang]; Kat5, Usp6nl [Cui2007, Wang]
- A0A0G2JSI8 regulates transcription of A6K3C8 [HTRIdb; PMID 20610535]
- E2f4 regulates transcription of A6K3C8 [HTRIdb; PMID 17531812]
- Esr1 induces transcription of A6K3C8 [DoRothEA-A, HTRI, HTRIdb, PAZAR, DoRothEA confidence A; PMID 19376833]
- Esr2 induces transcription of A6K3C8 [HTRI, HTRIdb, DoRothEA confidence D; PMID 19376833]
- Foxp3 regulates transcription of A6K3C8 [HTRIdb; PMID 20554955]
- Transcription factors without a cited paper, each induces transcription of A6K3C8: Pgr [KEGG, KEGG-MEDICUS]
- Binding partners, no direction known: A6K3C8 [HINT, NetPath; PMID 17401372, 10958687, 11518718, 12370315, 12794074]; Mef2c [SPIKE, Wang; PMID 10082551]; Smad1 [HPRD, SPIKE; PMID 15231748]